Organism: Pseudomonas savastanoi pv. phaseolicola 1448A. Proteins placed by automatic annotation (unreviewed entries).

Sub-pathway: xanthine from guanine
Step 1 of 1: guanine deaminase (EC 3.5.4.3). Genes: guaD (PSPPH_1772, Q48KR9)
  guanine + H2O + H(+) = xanthine + NH4(+) [RHEA:14665]

Pathway: guanine degradation (purine metabolism) in Pseudomonas savastanoi pv. phaseolicola 1448A.
